One subsystem of 16bestgem Desmarestia herbacea MALE, a genome-scale metabolic model of Desmarestia herbacea: 6 reactions and 26 genes.

1. 3-hydroxy-2-methylpropanoyl-CoA hydrolase
   (S)-3-hydroxy-isobutanoyl-CoA + H2O → (S)-3-hydroxy-isobutanoate + H+ + CoA  (cytosol)
   Genes: (D_herbacea_M_contig326_8747_1) or (D_herbacea_M_contig268_7251_1) or (D_herbacea_M_contig14_2348_1) or (D_herbacea_M_contig416_10552_1) or (D_herbacea_M_contig212_5643_1) or (D_herbacea_M_contig133_2113_1) or (D_herbacea_M_contig16_3396_1) or (D_herbacea_M_contig27_7319_1) or (D_herbacea_M_contig12_1460_1) or (D_herbacea_M_contig56_12732_1)

2. 3-HYDROXYISOBUTYRATE-DEHYDROGENASE-RXN
   (S)-3-hydroxy-isobutanoate + NAD+ → H+ + NADH + (S)-methylmalonate-semialdehyde  (cytosol)
   Genes: (D_herbacea_M_contig6_13332_1) or (D_herbacea_M_contig341_9046_1) or (D_herbacea_M_contig100_388_1) or (D_herbacea_M_contig171_3912_1) or (D_herbacea_M_contig522_12279_1) or (D_herbacea_M_contig14_2353_1)

3. RXN-11213
   H2O + (S)-methylmalonate-semialdehyde + CoA + NAD+ → hydrogencarbonate + NADH + H+ + propanoyl-CoA  (cytosol)
   Genes: (D_herbacea_M_contig253_6784_1) or (D_herbacea_M_contig283_7709_1) or (D_herbacea_M_contig157_3187_1)

4. L-Valine:2-oxoglutarate aminotransferase
   L-valine + 2-oxoglutarate ⇌ L-glutamate + 3-methyl-2-oxobutanoate  (cytosol)
   Genes: (D_herbacea_M_contig328_8784_1) or (D_herbacea_M_contig23_6197_1) or (D_herbacea_M_contig35_9173_1)

5. 3-Methyl-2-oxobutanoate:NAD+ oxidoreductase
   3-methyl-2-oxobutanoate + CoA + NAD+ → isobutanoyl-CoA + CO2 + NADH  (cytosol)
   Genes: (D_herbacea_M_contig182_4306_1) or (D_herbacea_M_contig182_4305_1) or (D_herbacea_M_contig291_7896_1)

6. isobutyryl-CoA dehydrogenase
   isobutanoyl-CoA + an oxidized electron-transfer flavoprotein + H+ → methylacrylyl-CoA + a reduced electron-transfer flavoprotein  (cytosol)
   Genes: D_herbacea_M_contig14_2442_1

Subsystem: L-valine degradation I